Heparan sulfate biosynthesis in Aphis craccivora

Class: Glycan metabolism. Proteins placed by automatic annotation (unreviewed entries).

Member: protein xylosyltransferase (EC 2.4.2.26). Genes: FWK35_00004361 (A0A6G0YX40)
  L-seryl-[protein] + UDP-alpha-D-xylose = 3-O-(beta-D-xylosyl)-L-seryl-[protein] + UDP + H(+) [RHEA:50192]
Other members. Genes: FWK35_00009827 (A0A6G0YQH6)
